(R)-pantothenate biosynthesis in Phenylobacterium zucineum HLK1

Class: Cofactor biosynthesis. Proteins placed by automatic annotation (unreviewed entries).

Sub-pathway: (R)-pantothenate from (R)-pantoate and beta-alanine
Step 1 of 1: pantoate--beta-alanine ligase (AMP-forming) (EC 6.3.2.1). Genes: panC (PHZ_c1293, B4R937)
  (R)-pantoate + beta-alanine + ATP = (R)-pantothenate + AMP + diphosphate + H(+) [RHEA:10912]
